Organism: Pelagerythrobacter marensis. Proteins placed by automatic annotation (unreviewed entries).

Sub-pathway: L-glutamate 5-semialdehyde from L-glutamate
Step 1 of 2: glutamate 5-kinase (EC 2.7.2.11). Genes: proB (AM2010_450, A0A0G3X5V4), proB (AM2010_1410, A0A0G3X8F7)
  L-glutamate + ATP = L-glutamyl 5-phosphate + ADP [RHEA:14877]
Step 2 of 2: glutamate-5-semialdehyde dehydrogenase (EC 1.2.1.41). Genes: proA (AM2010_1412, A0A0G3XA37)
  L-glutamate 5-semialdehyde + phosphate + NADP(+) = L-glutamyl 5-phosphate + NADPH + H(+) [RHEA:19541]

Sub-pathway: L-proline from L-glutamate 5-semialdehyde
Step 1 of 1: pyrroline-5-carboxylate reductase (EC 1.5.1.2). Genes: proC (AM2010_1411, A0A0G3XAQ9)
  L-proline + NAD(+) = (S)-1-pyrroline-5-carboxylate + NADH + 2 H(+) [RHEA:14105]
  L-proline + NADP(+) = (S)-1-pyrroline-5-carboxylate + NADPH + 2 H(+) [RHEA:14109]

Pathway: L-proline biosynthesis (amino-acid biosynthesis) in Pelagerythrobacter marensis.
